Organism: Brevibacterium jeotgali. Proteins placed by automatic annotation (unreviewed entries).

Sub-pathway: UDP from UMP (UMPK route)
Step 1 of 1: UMP kinase (EC 2.7.4.22). Genes: pyrH (BJEO58_00868, A0A2H1L4F2)
  UMP + ATP = UDP + ADP [RHEA:24400]

Sub-pathway: CTP from UDP
Step 2 of 2: CTP synthase (glutamine hydrolyzing) (EC 6.3.4.2). Genes: pyrG (BJEO58_02105, A0A2H1L6H5)
  UTP + L-glutamine + ATP + H2O = CTP + L-glutamate + ADP + phosphate + 2 H(+) [RHEA:26426]
  UTP + NH4(+) + ATP = CTP + ADP + phosphate + 2 H(+) [RHEA:16597]
  L-glutamine + H2O = L-glutamate + NH4(+) [RHEA:15889]

Pathway: CTP biosynthesis via de novo pathway (pyrimidine metabolism) in Brevibacterium jeotgali.
